KDO(2)-lipid A biosynthesis in Thiorhodococcus minor

Class: Glycolipid biosynthesis. Proteins placed by automatic annotation (unreviewed entries).

Other members. Genes: acpP (G3446_02440, A0A6M0JUK6)
